Rhizobium sp. IRBG74

Carbohydrate-active enzymes of this genome, by CAZy family (locus or protein name [GenBank protein]).
Taxonomy ID: 424182
Lineage: cellular organisms; Bacteria; Pseudomonadati; Pseudomonadota; Alphaproteobacteria; Hyphomicrobiales; Rhizobiaceae; Rhizobium/Agrobacterium group; Rhizobium; unclassified Rhizobium
Glycoside Hydrolases (GH) in 54 proteins; GlycosylTransferases (GT) in 54 proteins; Polysaccharide Lyases (PL) in 1 proteins; Carbohydrate Esterases (CE) in 5 proteins; Carbohydrate-Binding Modules (CBM) in 8 proteins

GH1
  BN877_II0267 (AbG) [CDI10067.1]
GH2
  BN877_I2660 [CDI09545.1]
  BN877_I1419 [CDI08326.1]
  BN877_II1269 (UidA) [CDI11060.1]
GH3
  BN877_I1670 [CDI08570.1]
GH4
  BN877_II1755 (Mela1) [CDI11540.1]
  BN877_II1760 (Mela2) [CDI11545.1]
GH8
  BN877_II1539 (CelC) [CDI11325.1]
GH10
  BN877_I2447 [CDI09335.1]
GH13
  BN877_I0569 (Agla1) [CDI07484.1]
  BN877_I2380 (Agla2) [CDI09269.1]
  BN877_II0985 (AmyA) [CDI10778.1]
  BN877_p0490 (TreY) [CDI12210.1]
  BN877_p0491 [CDI12211.1]
GH16
  BN877_II0568 (ExsH) [CDI10368.1]
  BN877_II1183 (ExoK) [CDI10974.1]
GH19
  BN877_I0940 [CDI07854.1]
GH20
  BN877_I2681 [CDI09566.1]
GH23
  BN877_I1010 [CDI07923.1]
  BN877_I2182 [CDI09073.1]
  BN877_I2189 [CDI09080.1]
  BN877_II0065 [CDI09866.1]
  BN877_p0165 (TrbN) [CDI11894.1]
  BN877_p0169 [CDI11898.1]
GH24
  BN877_I1843 [CDI08738.1]
GH25
  BN877_I0230 [CDI07146.1]
  BN877_I2192 [CDI09083.1]
GH26
  BN877_II1534 (CelK) [CDI11320.1]
GH28
  BN877_II0113 [CDI09914.1]
  BN877_II1643 [CDI11429.1]
GH31
  BN877_II1559 (YihQ) [CDI11345.1]
GH32
  BN877_I0931 [CDI07845.1]
GH33
  BN877_II1047 [CDI10839.1]
GH42
  BN877_p0609 (BgaB) [CDI12324.1]
GH51
  BN877_II0082 (AbfA) [CDI09883.1]
GH78
  BN877_p0478 [CDI12198.1]
GH102
  BN877_I0010 [CDI06932.1]
GH103
  BN877_I2570 [CDI09458.1]
  BN877_I0088 [CDI07007.1]
  BN877_I2193 [CDI09084.1]
  BN877_II0731 [CDI10527.1]
GH105
  BN877_II0112 [CDI09913.1]
  BN877_II1644 [CDI11430.1]
GH108
  BN877_I1459 [CDI08366.1]
GH144
  BN877_II1334 [CDI11123.1]
GH154
  BN877_II0086 [CDI09887.1]
GHnc
  BN877_I2528 [CDI09416.1]
  BN877_I0547 [CDI07462.1]
GT1
  BN877_I2675 [CDI09560.1]
  BN877_I2677 [CDI09562.1]
GT2
  BN877_I2448 [CDI09336.1]
  BN877_II1537 (CelA) [CDI11323.1]
  BN877_I2449 [CDI09337.1]
  BN877_II1065 [CDI10856.1]
  BN877_II1181 (ExoA) [CDI10972.1]
  BN877_II1180 (ExoM) [CDI10971.1]
  BN877_II1188 (ExoU) [CDI10979.1]
  BN877_II1186 (ExoW) [CDI10977.1]
  BN877_I0455 [CDI07370.1]
  BN877_I1810 [CDI08706.1]
  BN877_I2297 [CDI09187.1]
  BN877_II0775 [CDI10571.1]
  BN877_II1179 (ExoO) [CDI10970.1]
  BN877_II1532 (CelI) [CDI11318.1]
  BN877_II1689 [CDI11475.1]
  BN877_p0332 (NodC) [CDI12056.1]
  BN877_II0549 [CDI10349.1]
GT4
  BN877_II1573 [CDI11359.1]
  BN877_I2254 (LpcC) [CDI09145.1]
  BN877_II0562 [CDI10362.1]
  BN877_I2668 [CDI09553.1]
  BN877_II0560 [CDI10360.1]
  BN877_I2382 [CDI09271.1]
  BN877_I0631 (MfpsA) [CDI07546.1]
  BN877_I1221 [CDI08131.1]
  BN877_I2676 [CDI09561.1]
  BN877_II0551 [CDI10351.1]
  BN877_II0561 [CDI10361.1]
  BN877_II1874 [CDI11659.1]
  BN877_II1684 [CDI11470.1]
  BN877_II1683 [CDI11469.1]
GT5
  BN877_II1205 (Glga1) [CDI10996.1]
  BN877_II1857 (Glga2) [CDI11642.1]
GT19
  BN877_I1372 (LpxB) [CDI08279.1]
GT21
  BN877_I1820 [CDI08716.1]
GT23
  BN877_p0265 (NodZ) [CDI11992.1]
GT25
  BN877_I2135 [CDI09026.1]
GT26
  BN877_I2451 [CDI09339.1]
GT28
  BN877_I2169 (MurG) [CDI09060.1]
GT30
  BN877_I0671 (KdtA) [CDI07585.1]
GT32
  BN877_I2670 [CDI09555.1]
  BN877_I0825 [CDI07739.1]
GT35
  BN877_II1208 (GlgP) [CDI10999.1]
GT51
  BN877_I1323 [CDI08231.1]
  BN877_II0643 (PbpC) [CDI10442.1]
  BN877_I0099 [CDI07018.1]
  BN877_I0919 [CDI07833.1]
  BN877_I2805 (MtgA) [CDI09689.1]
GT84+GH189+GH94
  BN877_I2815 (NdvB) [CDI09698.1]
GT119
  BN877_I2170 (FtsW) [CDI09061.1]
GT121
  BN877_I0459 [CDI07374.1]
GTnc
  BN877_I0562 (fragment) [CDI07477.1]
PL15
  BN877_II0929 [CDI10725.1]
CE4
  BN877_I2499 [CDI09387.1]
  BN877_I2414 [CDI09303.1]
  BN877_p0333 (NodB) [CDI12057.1]
CE9
  BN877_I2693 (NagA) [CDI09578.1]
CE11
  BN877_I2161 [CDI09052.1]
CBM48+GH13
  BN877_II1203 (GlgX) [CDI10994.1]
  BN877_II1207 (Glgb1) [CDI10998.1]
  BN877_II1349 [CDI11138.1]
  BN877_II1855 (GlgB) [CDI11640.1]
CBM50
  BN877_I0038 [CDI06960.1]
  BN877_I1052 [CDI07964.1]
  BN877_II0723 [CDI10519.1]
CBM50+CBM50
  BN877_I1660 [CDI08561.1]